A KEGG organism pathway
Organism: Rhodoferax mekongensis (Prokaryotes > Bacteria > Betaproteobacteria > Rhodoferax)
The steps and any description are KEGG's general ones. This genome's genes are matched to them by orthology.

Interactions and regulation (reference wiring, genes placed by orthology):
- RAN89_09275 [acrA]/RAN89_15285 [acrA]/RAN89_16490 [acrA] binds RAN89_09280 [acrB]/RAN89_15290 [acrB]/RAN89_16495 [acrB].
- The complex of RAN89_09275 [acrA]/RAN89_15285 [acrA]/RAN89_16490 [acrA] + RAN89_09280 [acrB]/RAN89_15290 [acrB]/RAN89_16495 [acrB] binds RAN89_16510 [tolC].
- lpxA activates KDO2-lipid A.

Genes:
- RAN89_08360: DegQ family serine endoprotease [K04771; EC 3.4.21.107]
- RAN89_08875: DegQ family serine endoprotease [K04771; EC 3.4.21.107]
- RAN89_18480: Do family serine endopeptidase [K04771; EC 3.4.21.107]
- RAN89_00910: thiol:disulfide interchange protein DsbA/DsbL [K03673; EC 1.8.4.15]
- RAN89_10895: peptidylprolyl isomerase [K03767; EC 5.2.1.8]
- RAN89_09275: efflux RND transporter periplasmic adaptor subunit [K03585]
- RAN89_15285: efflux RND transporter periplasmic adaptor subunit [K03585]
- RAN89_16490: efflux RND transporter periplasmic adaptor subunit [K03585]
- RAN89_09280: efflux RND transporter permease subunit [K18138]
- RAN89_15290: efflux RND transporter permease subunit [K18138]
- RAN89_16495: efflux RND transporter permease subunit [K18138]
- RAN89_16510: TolC family outer membrane protein [K12340]
- lpxA (RAN89_09890): (GenBank) acyl-ACP--UDP-N-acetylglucosamine O-acyltransferase [K00677; EC 2.3.1.129]

This pathway is Cationic antimicrobial peptide (CAMP) resistance - Rhodoferax mekongensis.
KEGG pathway rmk01503
Class: Human Diseases > Drug resistance: antimicrobial

Cationic antimicrobial peptides (CAMPs) play an important role in host defense against microbial infection and are key components of the innate immune response. These are found among all classes of life ranging from prokaryotes to humans. In addition to the natural peptides, thousands of synthetic variants have been produced. CAMPs weaken the integrity of the bacterial inner and outer membranes and subsequently kill bacterial cells. On the other hand, bacteria have developed a number of mechanisms against CAMPs. These resistance mechanisms include decreased affinity to CAMPs by substitution of anionic cell surface constituents with cationic molecules; biosynthesis and crosslinking of cell envelope components; external trapping mechanisms that bind or neutralize the CAMPs by direct secretion of proteins, or the release of CAMPs binding molecules from the host cell surface; membrane efflux pumps; and production of peptidases.
